Photosynthesis > photophosphorylation > photosystem I > PS-I complex > component PsaD
Quercus lobata, MapMan bin assignment (PLAZA 5.0)

Identifier: 1.1.4.2.4
Parent bin: Photosynthesis > photophosphorylation > photosystem I > PS-I complex

Genes assigned to this bin (1):
- LOC115950593 (photosystem I reaction center subunit II, chloroplastic-like)
